Pathway: Protein export - Hymenobacter busanensis
KEGG pathway hbn03060
Organism: Hymenobacter busanensis (Prokaryotes > Bacteria > Bacteroidota > Hymenobacter)
Derived from the reference map by orthology, which does not show that the pathway is active here.
Only part of this genome's gene assignments is listed here.
Class: Genetic Information Processing > Folding, sorting and degradation

Genes:
* ffs (GUY19_05605): signal recognition particle 4.5S RNA [K01983]
* secA (GUY19_17315): preprotein translocase subunit SecA [K03070; EC 7.4.2.8]
* secE (GUY19_16980): preprotein translocase subunit SecE [K03073]
* secG (GUY19_02605): preprotein translocase subunit SecG [K03075]
* secY (GUY19_17160): preprotein translocase subunit SecY [K03076]
* lepB (GUY19_19540): signal peptidase I [K03100; EC 3.4.21.89]
* ftsY (GUY19_12940): fused signal recognition particle receptor [K03110]
* tatA (GUY19_11090): sec-independent protein translocase protein TatA [K03116]
* tatA (GUY19_11095): sec-independent protein translocase protein TatA [K03116]
* tatC (GUY19_13600): sec-independent protein translocase protein TatC [K03118]
* yajC (GUY19_14570): preprotein translocase subunit YajC [K03210]
* yidC (GUY19_19595): YidC/Oxa1 family membrane protein insertase [K03217]
* GUY19_17815: protein translocase subunit SecDF [K12257]
